Glycolysis/gluconeogenesis in Risungbinella massiliensis GD1
Subsystem of AGORA2 Risungbinella massiliensis GD1, a genome-scale metabolic model of Risungbinella massiliensis GD1, version 2.01. It holds 31 reactions and 29 genes.

reaction | equation | compartment | EC | gene rule | PMID
6PHBG: 6-phospho-beta-glucosidase | H2O + Salicin 6-phosphate => 2-(Hydroxymethyl)phenol + D-Glucose 6-phosphate | cytosol | 3.2.1.86 | VJ09_RS15775 or VJ09_RS15770 or VJ09_RS14520 | -
G6PI: alpha-D-Glucose 6-phosphate ketol-isomerase | D-Glucose 6-phosphate <=> beta-D-glucose 6-phosphate | cytosol | 5.3.1.9 | VJ09_RS15515 | -
G6PI3: beta-D-Glucose 6-phosphate ketol-isomerase | beta-D-glucose 6-phosphate <=> D-Fructose 6-phosphate | cytosol | 5.3.1.9 | VJ09_RS15515 | -
PFK: Phosphofructokinase | ATP + D-Fructose 6-phosphate => ADP + D-Fructose 1,6-bisphosphate + H+ | cytosol | 2.7.1.11 | VJ09_RS07210 | -
FBA: Fructose-Bisphosphate Aldolase | D-Fructose 1,6-bisphosphate <=> Dihydroxyacetone phosphate + Glyceraldehyde 3-phosphate | cytosol | 4.1.2.13 | VJ09_RS10240 | -
TPI: Triose-Phosphate Isomerase | Dihydroxyacetone phosphate <=> Glyceraldehyde 3-phosphate | cytosol | 5.3.1.1 | VJ09_RS09550 | -
GAPD: Glyceraldehyde-3-Phosphate Dehydrogenase | Glyceraldehyde 3-phosphate + NAD+ + phosphate <=> 3-Phospho-D-glyceroyl phosphate + H+ + NADH | cytosol | 1.2.1.12, 1.2.1.59 | VJ09_RS09560 or VJ09_RS07105 | -
PGK: Phosphoglycerate Kinase | 3-Phospho-D-glycerate + ATP <=> 3-Phospho-D-glyceroyl phosphate + ADP | cytosol | 2.7.2.3 | VJ09_RS09555 | -
FBP: Fructose-Bisphosphatase | D-Fructose 1,6-bisphosphate + H2O => D-Fructose 6-phosphate + phosphate | cytosol | 3.1.3.11 | VJ09_RS10230 | -
PGI: Glucose-6-Phosphate Isomerase | D-Glucose 6-phosphate <=> D-Fructose 6-phosphate | cytosol | 5.3.1.9 | VJ09_RS15515 | -
PGMT2: phosphoglucomutase | beta D-Glucose 1-phosphate <=> beta-D-glucose 6-phosphate | cytosol | 5.4.2.2 | VJ09_RS05970 | -
PGMT: Phosphoglucomutase | D-Glucose 1-phosphate <=> D-Glucose 6-phosphate | cytosol | 5.4.2.2, 5.4.2.5, 5.4.2.8 | - | -
6PHBG2: Salicin 6 phosphate glucohydrolase | H2O + Salicin 6-phosphate => 2-(Hydroxymethyl)phenol + beta-D-glucose 6-phosphate | cytosol | 3.2.1.86 | VJ09_RS14520 or VJ09_RS15770 or VJ09_RS15775 | -
AB6PGH: Arbutin 6-phosphate glucohydrolase | Arbutin 6-phosphate + H2O => D-Glucose 6-phosphate + Hydroquinone | cytosol | 3.2.1.86 | VJ09_RS15775 or VJ09_RS15770 or VJ09_RS14520 | -
AB6PGH2: Arbutin 6-phosphate glucohydrolase | Arbutin 6-phosphate + H2O => beta-D-glucose 6-phosphate + Hydroquinone | cytosol | 3.2.1.86 | VJ09_RS15770 or VJ09_RS15775 or VJ09_RS14520 | -
ALCD2x: alcohol dehydrogenase (ethanol) | Ethanol + NAD+ <=> Acetaldehyde + H+ + NADH | cytosol | 1.1.1.1, 1.1.1.71 | VJ09_RS03755 | -
ALDD2x: Aldehyde Dehydrogenase (Acetaldehyde, NAD) | Acetaldehyde + H2O + NAD+ => Acetate + 2 H+ + NADH | cytosol | 1.2.1.3, 1.2.1.5 | VJ09_RS13840 or VJ09_RS01005 | -
ACS: Acetyl Coenzyme A Synthetase | Acetate + ATP + CoA => Acetyl-CoA + AMP + Diphosphate | cytosol | 6.2.1.1 | VJ09_RS13505 or VJ09_RS12910 | -
PDHbr: pyruvate dehydrogenase (dihydrolipoamide) reversible | S-Acetyldihydrolipoamide + CoA <=> Acetyl-CoA + dihydrolipoamide | cytosol | 2.3.1.12 | VJ09_RS12950 or VJ09_RS12695 | -
PDHc: pyruvate dehydrogenase (dihydrolipoamide dehydrogenase) | dihydrolipoamide + NAD+ => H+ + lipoamide + NADH | cytosol | 1.8.1.4 | VJ09_RS04110 or VJ09_RS12700 | -
BGLA1: 6-phospho-beta-glucosidase | 6-Phospho-beta-D-glucosyl-(1,4)-D-glucose + H2O => D-Glucose 6-phosphate + D-glucose | cytosol | 3.2.1.86 | VJ09_RS15775 or VJ09_RS15770 or VJ09_RS14520 | -
HEX1: Hexokinase (D-Glucose:ATP) | ATP + D-glucose => ADP + D-Glucose 6-phosphate + H+ | cytosol | 2.7.1.1, 2.7.1.2 | VJ09_RS09615 | -
ENO: Enolase | D-Glycerate 2-phosphate <=> H2O + Phosphoenolpyruvate | cytosol | 4.2.1.11 | VJ09_RS09540 | -
PYK: Pyruvate Kinase | ADP + H+ + Phosphoenolpyruvate => ATP + Pyruvate | cytosol | 2.7.1.40 | VJ09_RS07205 | -
PPS: phosphoenolpyruvate synthase | ATP + H2O + Pyruvate => AMP + 2 H+ + Phosphoenolpyruvate + phosphate | cytosol | 2.7.9.2 | VJ09_RS05985 or VJ09_RS01175 | -
r0280: DATP:Pyruvate O2-Phosphotransferase | dADP + H+ + Phosphoenolpyruvate => dATP + Pyruvate | cytosol | 2.7.1.40 | VJ09_RS07205 | -
FRUK: fructose-1-phosphate kinase | ATP + D-Fructose 1-phosphate => ADP + D-Fructose 1,6-bisphosphate + H+ | cytosol | 2.7.1.56 | VJ09_RS01680 and VJ09_RS02145 | -
HEXb: ATPD-glucose 6-phosphotransferase | ATP + beta D-glucose => ADP + beta-D-glucose 6-phosphate + H+ | cytosol | 2.7.1.1 | VJ09_RS09615 | -
PFK_2: Phosphofructokinase | ATP + D-Tagatose 6-phosphate => ADP + H+ + D-Tagatose 1,6-biphosphate | cytosol | 2.7.1.11 | (VJ09_RS02145 and VJ09_RS01680) or VJ09_RS07210 | -
PGM: Phosphoglycerate Mutase | D-Glycerate 2-phosphate <=> 3-Phospho-D-glycerate | cytosol | 5.4.2.1, 5.4.2.11, 5.4.2.12 | VJ09_RS09545 | -
r0392: D-Glyceraldehyde:NAD+ Oxidoreductase Ec:1.2.1.3 | D-Glyceraldehyde + H2O + NAD+ <=> D-glycerate + 2 H+ + NADH | cytosol | 1.2.1.3 | VJ09_RS13840 or VJ09_RS01005 | -